Pathway: Valine, leucine and isoleucine biosynthesis - Malus domestica (apple)
KEGG pathway mdm00290
Organism: Malus domestica (apple) (Eukaryotes > Plants > Eudicots > Rose family)
Genes are placed on KEGG's reference pathway by orthology. The organism may not use every step.
Class: Metabolism > Amino acid metabolism

Valine/isoleucine biosynthesis, pyruvate => valine / 2-oxobutanoate => isoleucine (module M00019, complete in this genome)
1) Pyruvate => (S)-2-Acetolactate. (S)-2-Acetolactate + CO2 <=> 2 Pyruvate (R00226, EC 2.2.1.6). Catalysed by acetolactate synthase I/II/III large subunit: 103436863, 103439765; acetolactate synthase I/III small subunit: 103412455, 103417939, 103431447, 103435112.
2) (S)-2-Acetolactate <=> 3-Hydroxy-3-methyl-2-oxobutanoic acid (R05071, EC 1.1.1.86). Catalysed by ketol-acid reductoisomerase: 103405547, 103405563, 103411731.
3) 3-Hydroxy-3-methyl-2-oxobutanoic acid <=> (R)-2,3-Dihydroxy-3-methylbutanoate. (R)-2,3-Dihydroxy-3-methylbutanoate + NADP+ <=> 3-Hydroxy-3-methyl-2-oxobutanoic acid + NADPH + H+ (R04440, EC 1.1.1.86). Catalysed by ketol-acid reductoisomerase: 103405547, 103405563, 103411731.
- Alternative to steps 2-3: (S)-2-Acetolactate => (R)-2,3-Dihydroxy-3-methylbutanoate. (R)-2,3-Dihydroxy-3-methylbutanoate + NADP+ <=> (S)-2-Acetolactate + NADPH + H+ (R04439, EC 1.1.1.86). Catalysed by ketol-acid reductoisomerase: 103405547, 103405563, 103411731.
4) (R)-2,3-Dihydroxy-3-methylbutanoate => 3-Methyl-2-oxobutanoic acid. (R)-2,3-Dihydroxy-3-methylbutanoate <=> 3-Methyl-2-oxobutanoic acid + H2O (R04441, EC 4.2.1.9). Catalysed by dihydroxy-acid dehydratase: 103443511.
5) 3-Methyl-2-oxobutanoic acid => L-Valine. L-Valine + 2-Oxoglutarate <=> 3-Methyl-2-oxobutanoic acid + L-Glutamate (R01214, EC 2.6.1.42). Catalysed by branched-chain amino acid aminotransferase: 103425095, 103428748, 103431826, 103436029, 103436475, 103445182, 103455852, 114824835.
6) New starting compound: 2-Oxobutanoate => (S)-2-Aceto-2-hydroxybutanoate. Pyruvate + 2-Oxobutanoate <=> (S)-2-Aceto-2-hydroxybutanoate + CO2 (R08648, EC 2.2.1.6). Catalysed by acetolactate synthase I/II/III large subunit: 103436863, 103439765; acetolactate synthase I/III small subunit: 103412455, 103417939, 103431447, 103435112.
7) (S)-2-Aceto-2-hydroxybutanoate <=> (R)-3-Hydroxy-3-methyl-2-oxopentanoate (R05069, EC 1.1.1.86). Catalysed by ketol-acid reductoisomerase: 103405547, 103405563, 103411731.
8) (R)-3-Hydroxy-3-methyl-2-oxopentanoate <=> (R)-2,3-Dihydroxy-3-methylpentanoate. (R)-2,3-Dihydroxy-3-methylpentanoate + NADP+ <=> (R)-3-Hydroxy-3-methyl-2-oxopentanoate + NADPH + H+ (R05068, EC 1.1.1.86). Catalysed by ketol-acid reductoisomerase: 103405547, 103405563, 103411731.
9) (R)-2,3-Dihydroxy-3-methylpentanoate => (S)-3-Methyl-2-oxopentanoic acid. (R)-2,3-Dihydroxy-3-methylpentanoate <=> (S)-3-Methyl-2-oxopentanoic acid + H2O (R05070, EC 4.2.1.9). Catalysed by dihydroxy-acid dehydratase: 103443511.
10) (S)-3-Methyl-2-oxopentanoic acid => L-Isoleucine. L-Isoleucine + 2-Oxoglutarate <=> (S)-3-Methyl-2-oxopentanoic acid + L-Glutamate (R02199, EC 2.6.1.42). Catalysed by branched-chain amino acid aminotransferase: 103425095, 103428748, 103431826, 103436029, 103436475, 103445182, 103455852, 114824835.

Leucine biosynthesis, 2-oxoisovalerate => 2-oxoisocaproate (module M00432, complete in this genome)
1) 3-Methyl-2-oxobutanoic acid + Acetyl-CoA => alpha-Isopropylmalate. alpha-Isopropylmalate + CoA <=> Acetyl-CoA + 3-Methyl-2-oxobutanoic acid + H2O (R01213, EC 2.3.3.13). Catalysed by 2-isopropylmalate synthase: 103405612, 103409760, 103454775.
2) alpha-Isopropylmalate <=> (2R,3S)-3-Isopropylmalate. alpha-Isopropylmalate <=> 2-Isopropylmaleate + H2O (R03968, EC 4.2.1.33). Catalysed by 3-isopropylmalate/(R)-2-methylmalate dehydratase large subunit: 103403601, 108169884; 3-isopropylmalate/(R)-2-methylmalate dehydratase small subunit: 103427515, 103437102. Then: (2R,3S)-3-Isopropylmalate <=> 2-Isopropylmaleate + H2O (R04001, EC 4.2.1.33). Catalysed by 3-isopropylmalate/(R)-2-methylmalate dehydratase large subunit: 103403601, 108169884; 3-isopropylmalate/(R)-2-methylmalate dehydratase small subunit: 103427515, 103437102.
3) (2R,3S)-3-Isopropylmalate => 4-Methyl-2-oxopentanoate. (2R,3S)-3-Isopropylmalate + NAD+ <=> (2S)-2-Isopropyl-3-oxosuccinate + NADH + H+ (R04426, EC 1.1.1.85). Catalysed by 3-isopropylmalate dehydrogenase: 103436054. Then: 4-Methyl-2-oxopentanoate + CO2 <=> (2S)-2-Isopropyl-3-oxosuccinate (R01652). Non-enzymatic.

Isoleucine biosynthesis, pyruvate => 2-oxobutanoate (module M00535, partly present)
1) Pyruvate => (R)-2-Methylmalate. Reaction R07399. No gene is listed for this step.
2) (R)-2-Methylmalate => 2-Methylmaleate. (R)-2-Methylmalate <=> 2-Methylmaleate + H2O (R03896, EC 4.2.1.35). Catalysed by 3-isopropylmalate/(R)-2-methylmalate dehydratase large subunit: 103403601, 108169884; 3-isopropylmalate/(R)-2-methylmalate dehydratase small subunit: 103427515, 103437102.
3) 2-Methylmaleate => D-erythro-3-Methylmalate. 2-Methylmaleate + H2O <=> D-erythro-3-Methylmalate (R03898, EC 4.2.1.35). Catalysed by 3-isopropylmalate/(R)-2-methylmalate dehydratase large subunit: 103403601, 108169884; 3-isopropylmalate/(R)-2-methylmalate dehydratase small subunit: 103427515, 103437102.
4) D-erythro-3-Methylmalate => 2-Oxobutanoate. 2-Oxobutanoate + CO2 + NADH + H+ <=> D-erythro-3-Methylmalate + NAD+ (R00994, EC 1.1.1.85). Catalysed by 3-isopropylmalate dehydrogenase: 103436054.

Further reactions
- L-Threonine => 2-Oxobutanoate. L-Threonine <=> 2-Oxobutanoate + Ammonia (R00996, EC 4.3.1.19). Catalysed by threonine dehydratase: 103449936.
- L-Leucine <=> 4-Methyl-2-oxopentanoate. L-Leucine + 2-Oxoglutarate <=> 4-Methyl-2-oxopentanoate + L-Glutamate (R01090, EC 2.6.1.42). Catalysed by branched-chain amino acid aminotransferase: 103425095, 103428748, 103431826, 103436029, 103436475, 103445182, 103455852, 114824835.

Compounds on the reference map, across all species
Pyruvate; Acetyl-CoA; 2-Oxobutanoate; L-Leucine; 3-Methyl-2-oxobutanoic acid; L-Valine; L-Threonine; 4-Methyl-2-oxopentanoate; L-Isoleucine; (S)-3-Methyl-2-oxopentanoic acid; 2-Methylmaleate; alpha-Isopropylmalate; (R)-2-Methylmalate; 2-Isopropylmaleate; 3-Hydroxy-3-methyl-2-oxobutanoic acid; (2S)-2-Isopropyl-3-oxosuccinate; (R)-2,3-Dihydroxy-3-methylbutanoate; (2R,3S)-3-Isopropylmalate; (S)-2-Aceto-2-hydroxybutanoate; (R)-2,3-Dihydroxy-3-methylpentanoate; (S)-2-Acetolactate; D-erythro-3-Methylmalate; (R)-3-Hydroxy-3-methyl-2-oxopentanoate

Modules complete in this genome
- Valine/isoleucine biosynthesis, pyruvate => valine / 2-oxobutanoate => isoleucine (M00019)
- Isoleucine biosynthesis, threonine => 2-oxobutanoate => isoleucine (M00570)
- Leucine biosynthesis, 2-oxoisovalerate => 2-oxoisocaproate (M00432)

Related pathways
- Glycine, serine and threonine metabolism; Valine, leucine and isoleucine degradation; Pyruvate metabolism
